Lysine metabolism in Pseudophaeobacter leonis 306
Subsystem of EMBL GEMs Pseudophaeobacter leonis 306, a genome-scale metabolic model of Pseudophaeobacter leonis 306. It holds 16 reactions and 6 genes.
The model file names no subsystems; reactions are grouped by the subsystem or pathway that their identifiers have in BiGG, VMH, KEGG or MetaCyc, so a group may be only a fragment of its pathway.

reaction | equation | compartment | EC | gene rule | PMID
LYSMO: Lysine oxygenase | L-Lysine + O2 → CO2 + H+ + H2O + 5-Aminopentanamide | cytosol | 1.13.12.2 | - | -
APENTAMAH | H2O + 5-Aminopentanamide → 5-Aminopentanoate + Ammonia | cytosol | 3.5.1.30 | - | -
APTNAT: 5-aminopentanoate:2-oxoglutarate aminotransferase | 2-Oxoglutarate + 5-Aminopentanoate ⇌ L-Glutamate + 5-Oxopentanoate | cytosol | 2.6.1.48 | - | -
AATA: 2 aminoadipate transaminase | L-Glutamate + 2 Oxoadipate ⇌ 2-Oxoglutarate + L 2 Aminoadipate | cytosol | 2.6.1.39 | - | -
OXPTNDH: Glutarate-semialdehyde:NAD+ oxidoreductase | H2O + NAD+ + 5-Oxopentanoate → 2 H+ + NADH + Glutarate | cytosol | 1.2.1.20 | WP_009809887.1 or WP_083098199.1 | -
GLCOAS: Glutaryl-CoA synthetase | ATP + CoA + Glutarate → ADP + Phosphate + Glutaryl-CoA | cytosol | 6.2.1.6 | WP_083096117.1 | -
GLUTCOADHc: Glutaryl-CoA dehydrogenase (citosol) | FAD + H+ + Glutaryl-CoA → Crotonoyl-CoA + CO2 + FADH2 | cytosol | 1.3.99.7 | - | -
LYSRC: Lysine racemase | L-Lysine ⇌ D-Lysine | cytosol | 5.1.1.9 | - | -
DLYSPYRAT: D Lysinepyruvate aminotransferase | Pyruvate + D-Lysine ⇌ D-Alanine + 6-Amino-2-oxohexanoate | cytosol | - | - | -
AOXHEXCYCL: PPD2CSPp spontaneous cyclization reaction | 6-Amino-2-oxohexanoate ⇌ H2O + Delta1-Piperideine-2-carboxylate | cytosol | - | - | -
1PPDCRc: L PipecolateNADP 2 oxidoreductase | H+ + NADPH + Delta1-Piperideine-2-carboxylate → NADP+ + L-Pipecolate | cytosol | 1.5.1.21 | WP_083096469.1 | -
LPCOXc: L Pipecolateoxygen 1 6 oxidoreductase | O2 + L-Pipecolate → H+ + Hydrogen peroxide + 2,3,4,5-Tetrahydropyridine-2-carboxylate | cytosol | 1.5.3.7 | WP_083096369.1 | -
AADSACYCL: AAPSAS | H+ + H2O + 2,3,4,5-Tetrahydropyridine-2-carboxylate ⇌ L 2 Aminoadipate 6 semialdehyde | cytosol | 1.2.1.31, 1.4.1.18 | - | -
AASAD3: L-aminoadipate-semialdehyde dehydrogenase (NADH) | H2O + NAD+ + L 2 Aminoadipate 6 semialdehyde → 2 H+ + NADH + L 2 Aminoadipate | cytosol | 1.2.1.31 | - | -
OXOADLR: 2 Oxoadipatelipoamde 2 oxidoreductase decarboxylating and acceptor succinylating | H+ + 2 Oxoadipate + Lipoamide → CO2 + S-Glutaryldihydrolipoamide | cytosol | 1.2.4.2 | - | -
GLCOASYNT: Glutaryl CoAdihydrolipoamide S succinyltransferase | CoA + S-Glutaryldihydrolipoamide → Dihydrolipoamide + Glutaryl-CoA | cytosol | 2.3.1.61 | WP_083096114.1 | -